MapMan bin: Cell cycle organisation > organelle division > plastid division > plastid-nucleoid partitioning factor (YLMG1)
Species: Acer truncatum
Database: MapMan bin assignment (PLAZA 5.0)
Identifier: 13.6.1.6
Parent bin: Cell cycle organisation > organelle division > plastid division

Genes assigned to this bin (3):
- Atru.chr10.322
- Atru.chr4.1064
- Atru.chr10.339
